RNA biosynthesis > transcriptional regulation > bZIP  transcription factor superfamily > TGA transcription factor activity > transcription factor (TGA)
Panicum hallii, MapMan bin assignment (PLAZA 5.0)

Identifier: 15.5.4.4.1
Parent bin: RNA biosynthesis > transcriptional regulation > bZIP  transcription factor superfamily > TGA transcription factor activity

Genes assigned to this bin (16):
Pahal.5G409000, Pahal.1G072400, Pahal.7G307500, Pahal.3G259800, Pahal.3G029100, Pahal.2G203100, Pahal.5G082100, Pahal.4G082400, Pahal.4G282400, Pahal.5G119200, Pahal.3G232300, Pahal.9G486300, Pahal.8G038800, Pahal.6G054400, Pahal.2G313300, Pahal.2G494000
